Pyridoxal 5'-phosphate biosynthesis in Parvibacter caecicola

Class: Cofactor biosynthesis. Proteins placed by automatic annotation (unreviewed entries).

Member: pyridoxal 5'-phosphate synthase (glutamine hydrolyzing) (EC 4.3.3.6). Genes: pdxS (E5982_06810, A0A3N0AAM6)
  aldehydo-D-ribose 5-phosphate + D-glyceraldehyde 3-phosphate + L-glutamine = pyridoxal 5'-phosphate + L-glutamate + phosphate + 3 H2O + H(+) [RHEA:31507]
